7,8-dihydroneopterin triphosphate biosynthesis in Sylvietta virens

Class: Cofactor biosynthesis. Proteins placed by automatic annotation (unreviewed entries).

Sub-pathway: 7,8-dihydroneopterin triphosphate from GTP
Step 1 of 1: GTP cyclohydrolase I (EC 3.5.4.16). Genes: Gch1 (SYLVIR_R14362, A0A7L0LAZ9)
  GTP + H2O = 7,8-dihydroneopterin 3'-triphosphate + formate + H(+) [RHEA:17473]
